Pathway: Glycine, serine and threonine metabolism - Lates calcarifer (barramundi perch)
KEGG pathway lcf00260
Organism: Lates calcarifer (barramundi perch) (Eukaryotes > Animals > Fishes > other Teleostei)
Genes are placed on KEGG's reference pathway by orthology. The organism may not use every step.
Class: Metabolism > Amino acid metabolism

## Serine biosynthesis, glycerate-3P => serine (module M00020, complete in this genome)
1. 3-Phospho-D-glycerate <=> 3-Phosphonooxypyruvate. 3-Phospho-D-glycerate + NAD+ <=> 3-Phosphonooxypyruvate + NADH + H+ (R01513, EC 1.1.1.95). Catalysed by D-3-phosphoglycerate dehydrogenase / 2-oxoglutarate reductase: phgdh (108888704).
2. 3-Phosphonooxypyruvate <=> O-Phospho-L-serine. O-Phospho-L-serine + 2-Oxoglutarate <=> 3-Phosphonooxypyruvate + L-Glutamate (R04173, EC 2.6.1.52). Catalysed by phosphoserine aminotransferase: psat1 (108881299).
3. O-Phospho-L-serine => L-Serine. O-Phospho-L-serine + H2O <=> L-Serine + Orthophosphate (R00582, EC 3.1.3.3). Catalysed by phosphoserine phosphatase: psph (108886376).

## Betaine biosynthesis, choline => betaine (module M00555, complete in this genome)
1. Choline => Betaine aldehyde. Choline + Acceptor <=> Betaine aldehyde + Reduced acceptor (R01025, EC 1.1.99.1). Catalysed by choline dehydrogenase: chdh (108891652).
2. Betaine aldehyde => Betaine. Betaine aldehyde + NAD+ + H2O <=> Betaine + NADH + 2 H+ (R02565, EC 1.2.1.8). Catalysed by aldehyde dehydrogenase family 7 member A1: aldh7a1 (108881294). Alternatively: Betaine aldehyde + NADP+ + H2O <=> Betaine + NADPH + 2 H+ (R02566, EC 1.2.1.8). Catalysed by aldehyde dehydrogenase family 7 member A1: aldh7a1.

## Glycine cleavage system (module M00621, complete in this genome)
1. Glycine + Lipoylprotein <=> [Protein]-S8-aminomethyldihydrolipoyllysine + CO2 (R03425, EC 1.4.4.2). Catalysed by glycine cleavage system P protein (glycine dehydrogenase): gldc (108879576).
2. [Protein]-S8-aminomethyldihydrolipoyllysine + Tetrahydrofolate <=> Dihydrolipoylprotein + 5,10-Methylenetetrahydrofolate + Ammonia (R04125, EC 2.1.2.10). Catalysed by glycine cleavage system T protein (aminomethyltransferase): amt (108882542).
3. Dihydrolipoylprotein => Lipoylprotein. Dihydrolipoylprotein + NAD+ <=> Lipoylprotein + NADH + H+ (R03815, EC 1.8.1.4). Catalysed by dihydrolipoyl dehydrogenase: dldh (108902871).
4. From the substrate of step 2: Glycine + Tetrahydrofolate => Ammonia + 5,10-Methylenetetrahydrofolate. Glycine + Tetrahydrofolate + NAD+ <=> 5,10-Methylenetetrahydrofolate + Ammonia + CO2 + NADH + H+ (R01221, EC 1.4.1.27). Catalysed by glycine cleavage system P protein (glycine dehydrogenase): gldc; dihydrolipoyl dehydrogenase: dldh; glycine cleavage system T protein (aminomethyltransferase): amt; glycine cleavage system H protein: 108875185, gcshb (108890616).

## Betaine metabolism, animals, betaine => glycine (module M00974, complete in this genome)
1. Betaine => N,N-Dimethylglycine. Betaine + L-Homocysteine <=> N,N-Dimethylglycine + L-Methionine (R02821, EC 2.1.1.5). Catalysed by betaine-homocysteine S-methyltransferase: 108878770, 108882050, 108882056, bhmt (108895445).
2. N,N-Dimethylglycine => Sarcosine. N,N-Dimethylglycine + Tetrahydrofolate + Electron-transferring flavoprotein <=> Sarcosine + 5,10-Methylenetetrahydrofolate + Reduced electron-transferring flavoprotein (R01565, EC 1.5.8.4). Catalysed by dimethylglycine dehydrogenase: dmgdh (108895442).
3. Sarcosine => Glycine. Sarcosine + Tetrahydrofolate + Electron-transferring flavoprotein <=> Glycine + 5,10-Methylenetetrahydrofolate + Reduced electron-transferring flavoprotein (R00611, EC 1.5.8.3). Catalysed by sarcosine dehydrogenase: sardh (108879253).

## Cysteine biosynthesis, homocysteine + serine => cysteine (module M00338, complete in this genome)
1. L-Serine + L-Homocysteine => L-Cystathionine. L-Serine + L-Homocysteine <=> L-Cystathionine + H2O (R01290, EC 4.2.1.22). Catalysed by cystathionine beta-synthase: cbsb (108880433), cbsa (108892833).
2. L-Cystathionine <=> L-Cysteine. L-Cystathionine + H2O <=> L-Cysteine + Ammonia + 2-Oxobutanoate (R01001, EC 4.4.1.1). Catalysed by cystathionine gamma-lyase: cth (108881260).

## Creatine pathway (module M00047, complete in this genome)
1. L-Arginine => Guanidinoacetate. L-Arginine + Glycine <=> L-Ornithine + Guanidinoacetate (R00565, EC 2.1.4.1). Catalysed by glycine amidinotransferase: gatm (108887928).
2. Guanidinoacetate => Creatine. S-Adenosyl-L-methionine + Guanidinoacetate <=> S-Adenosyl-L-homocysteine + Creatine (R01883, EC 2.1.1.2). Catalysed by guanidinoacetate N-methyltransferase: gamt (108877437).
3. Creatine => Phosphocreatine. ATP + Creatine <=> ADP + Phosphocreatine (R01881, EC 2.7.3.2). Catalysed by creatine kinase: 108882011, ckba (108883112), ckmt1 (108889290), 108890037, ckmt2a (108897670); creatine kinase M-type: ckmb (108876145), zgc:172076 (108892173), ckma (108893664).
4. Phosphocreatine => Creatinine. Phosphocreatine <=> Creatinine + Orthophosphate (R07420). Non-enzymatic.

## Betaine degradation, bacteria, betaine => pyruvate (module M00975, partly present)
1. Betaine => N,N-Dimethylglycine. Reaction R13016. No gene is listed for this step.
2. N,N-Dimethylglycine => Sarcosine. Reaction R01565 (dmgdh), as in step 2 of module M00974.
3. Sarcosine => Glycine. Sarcosine + H2O + Oxygen <=> Glycine + Formaldehyde + Hydrogen peroxide (R00610, EC 1.5.3.1). Catalysed by sarcosine oxidase / L-pipecolate oxidase: pipox (108900077).
4. Glycine <=> L-Serine. 5,10-Methylenetetrahydrofolate + Glycine + H2O <=> Tetrahydrofolate + L-Serine (R00945, EC 2.1.2.1). Catalysed by glycine hydroxymethyltransferase: shmt1 (108877608), shmt2 (108884819), 108891658.
5. L-Serine => Pyruvate. L-Serine <=> Pyruvate + Ammonia (R00220, EC 4.3.1.17, 4.3.1.19). Catalysed by threonine dehydratase: 108885143; L-serine/L-threonine ammonia-lyase: 108878063, sdsl (108898024).

## Further reactions
L-Threonine <=> Glycine. L-Threonine <=> Glycine + Acetaldehyde (R00751, EC 4.1.2.48). Catalysed by threonine aldolase: tha1 (108876097).
Glycine => Glyoxylate. Glycine + H2O + Oxygen <=> Glyoxylate + Ammonia + Hydrogen peroxide (R00366, EC 1.4.3.3). Catalysed by D-amino-acid oxidase: 108878198.
Glycine <=> Sarcosine. S-Adenosyl-L-methionine + Glycine <=> S-Adenosyl-L-homocysteine + Sarcosine (R00367, EC 2.1.1.20). Catalysed by glycine N-methyltransferase: gnmt (108898000).
Glycine <=> L-2-Amino-3-oxobutanoic acid. Acetyl-CoA + Glycine <=> CoA + L-2-Amino-3-oxobutanoic acid (R00371, EC 2.3.1.29). Catalysed by glycine C-acetyltransferase: gcat (108898658).
Aminoacetone => Methylglyoxal. Aminoacetone + H2O + Oxygen <=> Methylglyoxal + Ammonia + Hydrogen peroxide (R02529, EC 1.4.3.21, 1.4.3.4). Catalysed by monoamine oxidase: si:ch211-127i16.2 (108884103), maoa (108897619); primary-amine oxidase: aoc2 (108874381).
Glycine <=> Glyoxylate. Glycine + 2-Oxoglutarate <=> Glyoxylate + L-Glutamate (R00372, EC 2.6.1.44). Catalysed by alanine-glyoxylate transaminase / (R)-3-amino-2-methylpropionate-pyruvate transaminase: 108873989, 108873991; alanine-glyoxylate transaminase / serine-glyoxylate transaminase / serine-pyruvate transaminase: agxta (108878947), agxtb (108883474), 108894644.
Glycine => 5-Aminolevulinate. Succinyl-CoA + Glycine <=> 5-Aminolevulinate + CoA + CO2 (R00830, EC 2.3.1.37). Catalysed by 5-aminolevulinate synthase: alas1 (108891056), alas2 (108891712), 108900180.
Glycine <=> L-Allothreonine. L-Allothreonine <=> Glycine + Acetaldehyde (R06171, EC 4.1.2.48). Catalysed by threonine aldolase: tha1.
L-Threonine => 2-Oxobutanoate. L-Threonine <=> 2-Oxobutanoate + Ammonia (R00996, EC 4.3.1.19). Catalysed by threonine dehydratase: 108885143; L-serine/L-threonine ammonia-lyase: 108878063, sdsl.
L-Threonine => L-2-Amino-3-oxobutanoic acid. L-Threonine + NAD+ <=> L-2-Amino-3-oxobutanoic acid + NADH + H+ (R01465, EC 1.1.1.103). Catalysed by threonine 3-dehydrogenase: 108891871, tdh (108895580), tdh2 (108897985).
L-Serine <=> Hydroxypyruvate. L-Serine + Pyruvate <=> Hydroxypyruvate + L-Alanine (R00585, EC 2.6.1.51). Catalysed by alanine-glyoxylate transaminase / serine-glyoxylate transaminase / serine-pyruvate transaminase: agxta, agxtb, 108894644.
L-Serine <=> Glycine. L-Serine + Glyoxylate <=> Hydroxypyruvate + Glycine (R00588, EC 2.6.1.45). Catalysed by alanine-glyoxylate transaminase / serine-glyoxylate transaminase / serine-pyruvate transaminase: agxta, agxtb, 108894644.
D-Serine <=> Pyruvate. D-Serine <=> Pyruvate + Ammonia (R00221, EC 4.3.1.18). Catalysed by D-serine ammonia-lyase: zgc:162816 (108883901).
L-Serine => L-Cysteine. L-Serine + Hydrogen sulfide <=> L-Cysteine + H2O (R00891, EC 4.2.1.22). Catalysed by cystathionine beta-synthase: cbsb, cbsa.
D-Glycerate <=> Hydroxypyruvate. D-Glycerate + NAD+ <=> Hydroxypyruvate + NADH + H+ (R01388, EC 1.1.1.81). Catalysed by glyoxylate/hydroxypyruvate reductase: grhprb (108896573), grhpra (108899172).
D-Glycerate <=> Hydroxypyruvate. D-Glycerate + NADP+ <=> Hydroxypyruvate + NADPH + H+ (R01392, EC 1.1.1.79, 1.1.1.81). Catalysed by glyoxylate/hydroxypyruvate reductase: grhprb, grhpra.
D-Glycerate => 2-Phospho-D-glycerate. D-Glycerate + ATP <=> 2-Phospho-D-glycerate + ADP (R08572, EC 2.7.1.165). Catalysed by glycerate 2-kinase: glyctk (108899160).
2-Phospho-D-glycerate <=> 3-Phospho-D-glycerate (R01518, EC 5.4.2.11). Catalysed by 2,3-bisphosphoglycerate-dependent phosphoglycerate mutase: pgam1b (108875713), 108884292, pgam2 (108886054); bisphosphoglycerate/phosphoglycerate mutase: bpgm (108888560).

## Modules complete in this genome
Serine biosynthesis, glycerate-3P => serine (M00020)
Cysteine biosynthesis, homocysteine + serine => cysteine (M00338)
Creatine pathway (M00047)
Betaine biosynthesis, choline => betaine (M00555)
Glycine cleavage system (M00621)
Betaine metabolism, animals, betaine => glycine (M00974)
